Organism: Vibrio gazogenes DSM 21264 = NBRC 103151. Proteins placed by automatic annotation (unreviewed entries).

Sub-pathway: ADP-L-glycero-beta-D-manno-heptose from D-glycero-beta-D-manno-heptose 7-phosphate
Step 3 of 4: D-glycero-beta-D-manno-heptose 1-phosphate adenylyltransferase (EC 2.7.7.70); D-glycero-beta-D-manno-heptose-7-phosphate kinase (EC 2.7.1.167). Genes: hldE (SAMN02745781_02625, A0A1M5CNB5)
  D-glycero-beta-D-manno-heptose 1-phosphate + ATP + H(+) = ADP-D-glycero-beta-D-manno-heptose + diphosphate [RHEA:27465]
  D-glycero-beta-D-manno-heptose 7-phosphate + ATP = D-glycero-beta-D-manno-heptose 1,7-bisphosphate + ADP + H(+) [RHEA:27473]
Step 4 of 4: ADP-glyceromanno-heptose 6-epimerase (EC 5.1.3.20). Genes: hldD (SAMN02745781_02714, A0A1M5D0I4)
  ADP-D-glycero-beta-D-manno-heptose = ADP-L-glycero-beta-D-manno-heptose [RHEA:17577]

Pathway: ADP-L-glycero-beta-D-manno-heptose biosynthesis (nucleotide-sugar biosynthesis) in Vibrio gazogenes DSM 21264 = NBRC 103151.
